Organism: Propionibacterium freudenreichii sub freudenreichii 20271T, genome GCF_000940845.1 (Actinomycetota); 1 of 7 orthologous groups of one pathway present.

- DotG, Type IVB secretion/DNA transfer system protein DotG/IcmE, contains pentapeptide repeats (COG1357): RM25_RS09730 (WP_036940518.1, 201 aa), RM25_RS12315 (WP_196482648.1, 212 aa)
Not found in this genome: DotC (COG6034), DotD (COG6035), DotE (COG6036), DotF (COG6037), DotH (COG6038), DotN (COG6039)

Pathway or system: Type IVB secretion/DNA transfer system.
